assimilatory sulfate reduction II

Organism: Glycine max
Source: SoyCyc table of 20230103 (computationally predicted pathway/genome database)

Identifier: SULFMETII-PWY
Synonyms: sulfur metabolism; sulfur assimilation
Pathway class: Assimilatory Sulfate Reduction
Linked pathways: adenosine 5'-phosphosulfate -> sulfate activation for sulfonation; hydrogen sulfide -> L-cysteine biosynthesis I
Evidence in the reference record: computational

Summary (from the reference record of this pathway):
Plants serve as nutritional sulfur sources for animals. In higher plants, sulfur metabolism starts with sulfate which is acquired from soil by plant roots. The uptake of sulfate into roots and subsequent transport to leaves are mediated by sulfate transporter(s). Sulfate must be reduced before it can be incorporated into organic compounds. The reduction of sulfate to sulfide involves several intermediates. First, sulfur is activated to APS (adenosine 5'-phosphosulfate). Next, the activated form, APS, enters either the reductive sulfate assimilation pathway involving APS reductase and sulfite reductase, or the sulfation pathway involving APS kinase. The sulfation pathway is a minor pathway for sulfate assimilation. Its product PAPS is used as a sulfuryl donor in sulfotransferase reactions where a sulfate group is added to an oxygen moiety to form a sulfate ester bond. One example is the biosynthesis of glucosinolates. In the reductive assimilation pathway, sulfide is incorporated into cysteine, and later into methionine (L-methionine biosynthesis II (plants)), which are the two major sulfur-containing organic compounds in plants. Interesting points of the pathway enzymes: OAS thiol-lyase (OAS-TL) and serine acetyltransferase (SAT) can form an enzyme complex and the formation of the complex is thought to play an important role in enzyme regulation. In the complex form, SAT activity is high, whereas OAS-TL activity is low. When the complex dissociates, SAT becomes inactive and OAS-TL is more active. The formation of the complex is regulated by the concentration of OAS (O-acetylserine) and sulfide, where OAS triggers the dissociation of the complex and sulfide counteracts the effect of OAS. When sulfur supply is available, the enzyme complex forms and more OAS accumulate by active SAT. OAS is subsequently converted to cysteine by free, unbound OAS-TL which is in excess supply in the cell. When the plant is under deficient sulfur supply, OAS accumulates as a result. OAS triggers the dissociation of the complex and SAT becomes inactive to ensure no additional OAS is generated. Regulation of the pathway: In addition to the above mentioned enzyme regulation mechanism, sulfate assimilation is developmentally regulated. The highest activities of sulfate assimilation enzymes are found in growing tissues including young leaves and root tips where there is a high demand for cysteine and metionine for protein biosynthesis. The pathway is also regulated by supply of the reductants, glutathione for APS reductase and ferredoxin for sulfite reductase. In photosynthetic leaves, photosynthesis is the ultimate source of electrons. In leaves, the activity of sulfite reductase was shown directly linked to circadian phasing. Gene expression of sulfate assimilation enzymes is also found induced by sulfur deficiency conditions, exposure of plants to heavy metals, and oxidative stress. See more in reviews[PMID 16307301].

Reactions in order:
1. H+ + sulfate + ATP => adenosine 5'-phosphosulfate + diphosphate (EC 2.7.7.4; SULFATE-ADENYLYLTRANS-RXN)
   enzyme: sulfate adenylyltransferase, encoded by Glyma.20G151500, Glyma.10G242600, Glyma.13G051000
2. adenosine 5'-phosphosulfate + 2 glutathione => 2 H+ + sulfite + AMP + glutathione disulfide (EC 1.8.4.9; 1.8.4.9-RXN)
   no enzyme is linked to this step in the database
3. sulfite + 6 reduced ferredoxin [iron-sulfur] cluster + 8 H+ => hydrogen sulfide + 6 oxidized ferredoxin [iron-sulfur] cluster + 3 H2O (EC 1.8.7.1; SULFITE-REDUCTASE-FERREDOXIN-RXN)
   enzyme: octaheme sulfite reductase, encoded by Glyma.12G019400, Glyma.11G093200

Genes (5): Glyma.20G151500, Glyma.10G242600, Glyma.13G051000, Glyma.12G019400, Glyma.11G093200
